Ribosome 30S subunit in Caldicellulosiruptor saccharolyticus DSM 8903

Genome GCF_000016545.1 (Clostridia); 21 of 21 orthologous groups present.

- RpsA, Ribosomal protein S1 (COG0539): CSAC_RS07090 (WP_011916938.1, 258 aa), CSAC_RS09555 (WP_011917411.1, 662 aa), CSAC_RS13445 (WP_011918139.1, 258 aa)
- RpsB, Ribosomal protein S2 (COG0052): CSAC_RS11935 (WP_011917863.1, 258 aa)
- RpsC, Ribosomal protein S3 (COG0092): CSAC_RS11545 (WP_011917785.1, 222 aa)
- RpsD, Ribosomal protein S4 or related protein (COG0522): CSAC_RS11440 (WP_011917764.1, 208 aa)
- RpsE, Ribosomal protein S5 (COG0098): CSAC_RS11490 (WP_011917774.1, 168 aa)
- RpsF, Ribosomal protein S6 (COG0360): CSAC_RS06755 (WP_011916872.1, 96 aa)
- RpsG, Ribosomal protein S7 (COG0049): CSAC_RS04850 (WP_011916516.1, 157 aa)
- RpsH, Ribosomal protein S8 (COG0096): CSAC_RS11505 (WP_011917777.1, 132 aa)
- RpsI, Ribosomal protein S9 (COG0103): CSAC_RS06795 (WP_011916880.1, 130 aa)
- RpsJ, Ribosomal protein S10 (COG0051): CSAC_RS11580 (WP_011917792.1, 106 aa)
- RpsK, Ribosomal protein S11 (COG0100): CSAC_RS11445 (WP_011917765.1, 130 aa)
- RpsL, Ribosomal protein S12 (COG0048): CSAC_RS04845 (WP_011916515.1, 145 aa)
- RpsM, Ribosomal protein S13 (COG0099): CSAC_RS11450 (WP_011917766.1, 124 aa)
- RpsN, Ribosomal protein S14 (COG0199): CSAC_RS11510 (WP_011917778.1, 61 aa)
- RpsO, Ribosomal protein S15P/S13E (COG0184): CSAC_RS10425 (WP_011917585.1, 88 aa)
- RpsP, Ribosomal protein S16 (COG0228): CSAC_RS10870 (WP_011917670.1, 81 aa)
- RpsQ, Ribosomal protein S17 (COG0186): CSAC_RS11530 (WP_011917782.1, 86 aa)
- RpsR, Ribosomal protein S18 (COG0238): CSAC_RS06765 (WP_011916874.1, 91 aa)
- RpsS, Ribosomal protein S19 (COG0185): CSAC_RS11555 (WP_011917787.1, 94 aa)
- RpsT, Ribosomal protein S20 (COG0268): CSAC_RS05210 (WP_011916586.1, 99 aa)
- RpsU, Ribosomal protein S21 (COG0828): CSAC_RS09265 (WP_011917352.1, 58 aa)
